# Cytoskeleton organisation > microtubular network > microtubule dynamics > microtubule-stabilizing factor (WDL)

Organism: Ananas comosus
Source: MapMan bin assignment (PLAZA 5.0)

Genes assigned to this bin (6):
- LOC109709914 (protein WVD2-like 5)
- LOC109721004 (protein WVD2-like 1)
- LOC109712337 (protein WVD2-like 3)
- Aco017407
- LOC109710874 (protein WVD2-like 7)
- LOC109721826 (protein WVD2-like 3)

Identifier: 20.1.5.2
Parent bin: Cytoskeleton organisation > microtubular network > microtubule dynamics
